superpathway of heme b biosynthesis from uroporphyrinogen-III in Chlorella ohadii
Subsystem of Chlorella Ohadii GEM (fayazsoleymani/c_ohadii_GEM), a genome-scale metabolic model of Chlorella ohadii. It holds 3 reactions and 8 genes.
The model file names no subsystems; reactions are grouped by the subsystem or pathway that their identifiers have in BiGG, VMH, KEGG or MetaCyc, so a group may be only a fragment of its pathway.

1. protoporphyrinogen IX oxidase;protoporphyrinogen oxidase, EC 1.3.3.4
   3 oxygen [chloroplast] + protoporphyrinogen IX [chloroplast] -> pmet_PROTOPORGENOXI-RXN [0]
   Genes: KAI7846431.1 or KAI7846430.1

2. uroporphyrinogen decarboxylase;uroporphyrinogen-III decarboxylase;uroporphyrinogen III decarboxylase, EC 4.1.1.37
   4 H+ [thylakoidPlastid] + uroporphyrinogen-III [thylakoidPlastid] -> pmet_UROGENDECARBOX-RXN [0]
   Genes: KAI7842067.1 or KAI7842066.1 or KAI7840333.1

3. coproporphyrinogen III oxidase;coproporphyrinogen-III oxidase_thylakoidPlastid, EC 1.3.3.3
   2 H+ [thylakoidPlastid] + oxygen [thylakoidPlastid] + coproporphyrinogen III [thylakoidPlastid] -> pmet_RXN0-1461 [0]
   Genes: KAI7837822.1 or KAI7840864.1 or KAI7842332.1